Phospholipid metabolism in Achromobacter pulmonis

Class: Lipid metabolism. Proteins placed by automatic annotation (unreviewed entries).

Member: acyl phosphate:glycerol-3-phosphate acyltransferase (EC 2.3.1.275). Genes: plsY (C1I89_03460, A0A2N8KPR8), plsY (LMG26788_00330, A0A6S7BXZ1)
  an acyl phosphate + sn-glycerol 3-phosphate = a 1-acyl-sn-glycero-3-phosphate + phosphate [RHEA:34075]
Member: phosphate acyltransferase (EC 2.3.1.274). Genes: plsX (C1I89_20590, A0A2N8KFI2), plsX (LMG26788_05237, A0A6S7EMT8)
  a fatty acyl-[ACP] + phosphate = an acyl phosphate + holo-[ACP] [RHEA:42292]
